Organism: Oryza sativa japonica Nipponbare
Source: RiceCyc 3.0 (computationally predicted pathway/genome database)

Steps:
1. D-galactose + ATP => α-D-galactose 1-phosphate + ADP (EC 2.7.1.6)
   enzyme: galactokinase, encoded by LOC_Os04g51880.1 (LOC_OS04G51880.1), LOC_Os03g61710.1 (LOC_OS03G61710.1), LOC_Os10g18220.1 (LOC_OS10G18220.1), LOC_Os06g48940.1 (LOC_OS06G48940.1), LOC_Os03g02410.1 (LOC_OS03G02410.1), LOC_Os02g04840.1 (LOC_OS02G04840.1), LOC_Os11g11060.1 (LOC_OS11G11060.1)
2. α-D-glucose 1-phosphate + UTP => UDP-D-glucose + diphosphate (EC 2.7.7.9)
   enzyme: UTP-glucose-1-phosphate uridylyltransferase, encoded by LOC_Os09g38030.1 (LOC_OS09G38030.1), LOC_Os08g13930.1 (LOC_OS08G13930.1), LOC_Os03g16150.1 (LOC_OS03G16150.1), LOC_Os03g11050.1 (LOC_OS03G11050.1), LOC_Os01g62840.1 (LOC_OS01G62840.1)
   enzyme: UTP--glucose-1-phosphate uridylyltransferase family protein, encoded by LOC_Os01g15910.1 (LOC_OS01G15910.1)
3. UDP-D-glucose + α-D-galactose 1-phosphate => α-D-glucose 1-phosphate + UDP-galactose (EC 2.7.7.12)
   enzyme: UTP-hexose-1-phosphate uridylyltransferase, encoded by LOC_Os07g07550.1 (LOC_OS07G07550.1)
   follows step 1, 4
4. UDP-galactose => UDP-D-glucose (EC 5.1.3.2)
   enzyme: UDP-glucose 4-epimerase, encoded by LOC_Os09g15420.1 (LOC_OS09G15420.1), LOC_Os09g35800.1 (LOC_OS09G35800.1), LOC_Os08g28730.1 (LOC_OS08G28730.1), LOC_Os05g51670.1 (LOC_OS05G51670.1), LOC_Os09g34090.1 (LOC_OS09G34090.1), LOC_Os09g32670.1 (LOC_OS09G32670.1), LOC_Os09g31514.1 (LOC_OS09G31514.1), LOC_Os09g31506.1 (LOC_OS09G31506.1), LOC_Os09g31502.1 (LOC_OS09G31502.1), LOC_Os09g31498.1 (LOC_OS09G31498.1), LOC_Os09g31490.1 (LOC_OS09G31490.1), LOC_Os08g44000.1 (LOC_OS08G44000.1), LOC_Os08g41440.1 (LOC_OS08G41440.1), LOC_Os07g11110.1 (LOC_OS07G11110.1), LOC_Os06g44270.1 (LOC_OS06G44270.1), LOC_Os06g44260.1 (LOC_OS06G44260.1), LOC_Os06g08810.1 (LOC_OS06G08810.1), LOC_Os06g04620.1 (LOC_OS06G04620.1), LOC_Os03g60380.1 (LOC_OS03G60380.1), LOC_Os03g29170.1 (LOC_OS03G29170.1), LOC_Os03g29150.1 (LOC_OS03G29150.1), LOC_Os03g17000.1 (LOC_OS03G17000.1), LOC_Os03g16980.1 (LOC_OS03G16980.1), LOC_Os03g14540.1 (LOC_OS03G14540.1), LOC_Os03g08624.1 (LOC_OS03G08624.1), LOC_Os02g57990.1 (LOC_OS02G57990.1), LOC_Os02g54890.1 (LOC_OS02G54890.1), LOC_Os02g48460.1 (LOC_OS02G48460.1), LOC_Os02g35039.1 (LOC_OS02G35039.1), LOC_Os01g74660.1 (LOC_OS01G74660.1)
   enzyme: UDP-arabinose 4-epimerase, encoded by LOC_Os08g03570.1 (LOC_OS08G03570.1), LOC_Os07g04690.1 (LOC_OS07G04690.1), LOC_Os04g52730.1 (LOC_OS04G52730.1)

Genes (47): LOC_Os04g51880.1, LOC_Os03g61710.1, LOC_Os10g18220.1, LOC_Os06g48940.1, LOC_Os03g02410.1, LOC_Os02g04840.1, LOC_Os11g11060.1, LOC_Os09g38030.1, LOC_Os08g13930.1, LOC_Os03g16150.1, LOC_Os03g11050.1, LOC_Os01g62840.1, LOC_Os01g15910.1, LOC_Os07g07550.1, LOC_Os09g15420.1, LOC_Os09g35800.1, LOC_Os08g03570.1, LOC_Os08g28730.1, LOC_Os07g04690.1, LOC_Os05g51670.1, LOC_Os04g52730.1, LOC_Os09g34090.1, LOC_Os09g32670.1, LOC_Os09g31514.1, LOC_Os09g31506.1, LOC_Os09g31502.1, LOC_Os09g31498.1, LOC_Os09g31490.1, LOC_Os08g44000.1, LOC_Os08g41440.1, LOC_Os07g11110.1, LOC_Os06g44270.1, LOC_Os06g44260.1, LOC_Os06g08810.1, LOC_Os06g04620.1, LOC_Os03g60380.1, LOC_Os03g29170.1, LOC_Os03g29150.1, LOC_Os03g17000.1, LOC_Os03g16980.1, LOC_Os03g14540.1, LOC_Os03g08624.1, LOC_Os02g57990.1, LOC_Os02g54890.1, LOC_Os02g48460.1, LOC_Os02g35039.1, LOC_Os01g74660.1

Pathway name: UDP-galactose biosynthesis (salvage pathway from galactose using UDP-glucose)

Identifier: GALACTMETAB-PWY
Synonyms: Leloir pathway
Pathway class: Sugar Nucleotides; Sugars
Expected taxonomic range: Embryophyta; Bacteria
Evidence: computational
